# Novobiocin biosynthesis - Caldimonas aquatica
KEGG pathway saqa00401
Organism: Caldimonas aquatica (Prokaryotes > Bacteria > Betaproteobacteria > Caldimonas)
Genes are placed on KEGG's reference pathway by orthology. The organism may not use every step.
Class: Metabolism > Biosynthesis of other secondary metabolites

[Reactions]
- L-Tyrosine <=> 3-(4-Hydroxyphenyl)pyruvate. L-Tyrosine + 2-Oxoglutarate <=> 3-(4-Hydroxyphenyl)pyruvate + L-Glutamate (R00734, EC 2.6.1.57, 2.6.1.9). Catalysed by histidinol-phosphate aminotransferase: hisC (OMP39_02100); aromatic-amino-acid transaminase: OMP39_06245, OMP39_14270.
- Prephenate => 3-(4-Hydroxyphenyl)pyruvate. Prephenate + NAD+ <=> 3-(4-Hydroxyphenyl)pyruvate + CO2 + NADH + H+ (R01728, EC 1.3.1.12). Catalysed by prephenate dehydrogenase: OMP39_10720.
